Photosynthesis > carbon dioxide-bicarbonate interconversion > alpha-type carbonic anhydrase
Cardamine hirsuta, MapMan bin assignment (PLAZA 5.0)

Identifier: 1.5.1
Parent bin: Photosynthesis > carbon dioxide-bicarbonate interconversion

Genes assigned to this bin (10):
CARHR007870, CARHR007900, CARHR107500, CARHR121100, CARHR162590, CARHR209080, CARHR221080, CARHR227540, CARHR227550, CARHR269770
